A KEGG organism pathway
Organism: Phaeobacter inhibens DSM 17395 (Prokaryotes > Bacteria > Alphaproteobacteria > Phaeobacter)
Derived from the reference map by orthology, which does not show that the pathway is active here.

Reactions
* 5-Oxopentanoate <=> Glutarate. 5-Oxopentanoate + NAD+ + H2O <=> Glutarate + NADH + H+ (R02401, EC 1.2.1.20). Catalysed by succinate-semialdehyde dehydrogenase / glutarate-semialdehyde dehydrogenase: gabD (PGA1_262p00540), gabD2 (PGA1_c23170), gabD4 (PGA1_c29650).
* Glutarate => Glutaryl-CoA. Glutarate + Succinyl-CoA <=> Glutaryl-CoA + Succinate (R13035, EC 2.8.3.-). Catalysed by glutaryl-CoA transferase: PGA1_c27870.
* Glutaryl-CoA => Crotonoyl-CoA. Glutaryl-CoA + Electron-transferring flavoprotein <=> Crotonoyl-CoA + Reduced electron-transferring flavoprotein + CO2 (R02488, EC 1.3.8.6). Catalysed by glutaryl-CoA dehydrogenase: PGA1_c15710.
* Crotonoyl-CoA => (S)-3-Hydroxybutanoyl-CoA. (S)-3-Hydroxybutanoyl-CoA <=> Crotonoyl-CoA + H2O (R03026, EC 4.2.1.17). Catalysed by 3-hydroxyacyl-CoA dehydrogenase / enoyl-CoA hydratase / 3-hydroxybutyryl-CoA epimerase: fadJ (PGA1_c12020).
* (S)-3-Hydroxybutanoyl-CoA <=> Acetoacetyl-CoA. (S)-3-Hydroxybutanoyl-CoA + NAD+ <=> Acetoacetyl-CoA + NADH + H+ (R01975, EC 1.1.1.35). Catalysed by 3-hydroxyacyl-CoA dehydrogenase / enoyl-CoA hydratase / 3-hydroxybutyryl-CoA epimerase: fadJ.
* Acetoacetyl-CoA => Acetyl-CoA. 2 Acetyl-CoA <=> CoA + Acetoacetyl-CoA (R00238, EC 2.3.1.9). Catalysed by acetyl-CoA C-acetyltransferase: phaA (PGA1_c03400), fadA2 (PGA1_c12030), PGA1_c33180, phbA (PGA1_c34350).
* L-Pipecolate => (S)-2,3,4,5-Tetrahydropyridine-2-carboxylate. (S)-2,3,4,5-Tetrahydropyridine-2-carboxylate <=> L-Pipecolate (R08414). Catalysed by L-pipecolate oxidase: PGA1_262p02210.
* [Dihydrolipoyllysine-residue succinyltransferase] S-glutaryldihydrolipoyllysine => Glutaryl-CoA. Glutaryl-CoA + Enzyme N6-(dihydrolipoyl)lysine <=> CoA + [Dihydrolipoyllysine-residue succinyltransferase] S-glutaryldihydrolipoyllysine (R02571, EC 2.3.1.61). Catalysed by 2-oxoglutarate dehydrogenase E2 component (dihydrolipoamide succinyltransferase): sucB (PGA1_c03590).
* Enzyme N6-(dihydrolipoyl)lysine => Enzyme N6-(lipoyl)lysine. Enzyme N6-(dihydrolipoyl)lysine + NAD+ <=> Enzyme N6-(lipoyl)lysine + NADH + H+ (R07618, EC 1.8.1.4). Catalysed by dihydrolipoyl dehydrogenase: lpdA (PGA1_78p00260), lpd2 (PGA1_c03550), lpdA2 (PGA1_c17390), lpdA3 (PGA1_c23190).
* L-Lysine => N6-(L-1,3-Dicarboxypropyl)-L-lysine. N6-(L-1,3-Dicarboxypropyl)-L-lysine + NAD+ + H2O <=> L-Lysine + 2-Oxoglutarate + NADH + H+ (R00715, EC 1.5.1.7). Catalysed by saccharopine dehydrogenase (NAD+, L-lysine forming): PGA1_c32690.
* D-Lysine <=> 6-Amino-2-oxohexanoate. D-Lysine + 2-Oxo acid <=> 6-Amino-2-oxohexanoate + D-Amino acid (R02851, EC 2.6.1.21). Catalysed by D-alanine transaminase: dat (PGA1_c30460).
* 4-Trimethylammoniobutanal => 4-Trimethylammoniobutanoate. 4-Trimethylammoniobutanal + NAD+ + H2O <=> 4-Trimethylammoniobutanoate + NADH + H+ (R03283, EC 1.2.1.3). Catalysed by aldehyde dehydrogenase (NAD+): betB (PGA1_262p00230), PGA1_262p01380, PGA1_78p00120, PGA1_c32120, PGA1_c32800, PGA1_c33040.

The pathway described above: Lysine degradation - Phaeobacter inhibens DSM 17395
KEGG pathway pga00310
Class: Metabolism > Amino acid metabolism
